Organism: candidate division MSBL1 archaeon SCGC-AAA259D18. Proteins placed by automatic annotation (unreviewed entries).

Sub-pathway: L-arginine from L-ornithine and carbamoyl phosphate
Step 2 of 3: argininosuccinate synthase (EC 6.3.4.5). Genes: argG (AKJ63_00020, A0A133UCV1)
  L-citrulline + L-aspartate + ATP = 2-(N(omega)-L-arginino)succinate + AMP + diphosphate + H(+) [RHEA:10932]
Step 3 of 3: argininosuccinate lyase (EC 4.3.2.1). Genes: argH (AKJ63_00025, A0A133UCV7)
  2-(N(omega)-L-arginino)succinate = fumarate + L-arginine [RHEA:24020]

Sub-pathway: N(2)-acetyl-L-ornithine from L-glutamate
Step 1 of 4: amino-acid N-acetyltransferase (EC 2.3.1.1); glutamate N-acetyltransferase (EC 2.3.1.35). Genes: argJ (AKJ63_00035, A0A133UCU0)
  L-glutamate + acetyl-CoA = N-acetyl-L-glutamate + CoA + H(+) [RHEA:24292]
  N(2)-acetyl-L-ornithine + L-glutamate = N-acetyl-L-glutamate + L-ornithine [RHEA:15349]
Step 2 of 4: acetylglutamate kinase (EC 2.7.2.8). Genes: argB (AKJ63_00040, A0A133UCU8)
  N-acetyl-L-glutamate + ATP = N-acetyl-L-glutamyl 5-phosphate + ADP [RHEA:14629]
Step 3 of 4: N-acetyl-gamma-glutamyl-phosphate reductase (EC 1.2.1.38). Genes: argC (AKJ63_00030, A0A133UCW3)
  N-acetyl-L-glutamate 5-semialdehyde + phosphate + NADP(+) = N-acetyl-L-glutamyl 5-phosphate + NADPH + H(+) [RHEA:21588]

Pathway: L-arginine biosynthesis (amino-acid biosynthesis) in candidate division MSBL1 archaeon SCGC-AAA259D18.
